# Fatty acid biosynthesis - Borrelia garinii subsp. bavariensis
KEGG pathway bga00061
Organism: Borrelia garinii subsp. bavariensis (Prokaryotes > Bacteria > Spirochaetota > Borreliella)
Projected from a reference pathway through KEGG orthologs, so not all of it need apply to this organism.
Class: Metabolism > Lipid metabolism

Reactions:
  Hexadecanoic acid => Palmitoyl-CoA. ATP + Hexadecanoic acid + CoA <=> AMP + Palmitoyl-CoA + Diphosphate (R01280, EC 6.2.1.3). Catalysed by long-chain-fatty-acid---CoA ligase: BG0139, BG0606.
  Long-chain fatty acid => Long-chain acyl-CoA. ATP + Long-chain fatty acid + CoA <=> AMP + Diphosphate + Long-chain acyl-CoA (R00390, EC 6.2.1.3). Catalysed by long-chain-fatty-acid---CoA ligase: BG0139, BG0606.

Other genes on the map:
  BG0726: acyl carrier protein [K02078]

Modules complete in this genome:
  beta-Oxidation, acyl-CoA synthesis (M00086)
